Protein export - Hartmannibacter diazotrophicus
KEGG pathway hdi03060
Organism: Hartmannibacter diazotrophicus (Prokaryotes > Bacteria > Alphaproteobacteria > Hartmannibacter)
Projected from a reference pathway through KEGG orthologs, so not all of it need apply to this organism.
Class: Genetic Information Processing > Folding, sorting and degradation

## Genes
- secY (HDIA_2512): protein translocase subunit SecY [K03076]
- secE (HDIA_1502): Protein translocase subunit SecE [K03073]
- secG (HDIA_1523): protein-export membrane protein SecG [K03075]
- secD (HDIA_1610): Protein translocase subunit Sec [K03072]
- secF (HDIA_1611): Protein translocase subunit SecF [K03074]
- HDIA_1609: preprotein translocase subunit YajC [K03210]
- yidC (HDIA_0523): Membrane protein insertase YidC [K03217]
- secA (HDIA_3796): Protein translocase subunit SecA [K03070; EC 7.4.2.8]
- secB (HDIA_4647): Protein-export protein SecB [K03071]
- ffh (HDIA_4001): Signal recognition particle protein [K03106; EC 3.6.5.4]
- ftsY (HDIA_4126): Signal recognition particle receptor FtsY [K03110]
- tatA (HDIA_2412): Sec-independent protein translocase protein TatA [K03116]
- tatB (HDIA_2413): Sec-independent protein translocase protein TatB [K03117]
- tatC (HDIA_2414): Sec-independent protein translocase protein TatC [K03118]
- lepB (HDIA_2750): Signal peptidase I [K03100; EC 3.4.21.89]
- lspA (HDIA_1080): Lipoprotein signal peptidase [K03101; EC 3.4.23.36]
